One subsystem of AGORA2 Akkermansia muciniphila YL44, a genome-scale metabolic model of Akkermansia muciniphila YL44, version 2.01: 13 reactions and 9 genes.

1. L-aspartate oxidase, EC 1.4.3.16
   L-aspartate + H2O + O2 => Hydrogen peroxide + Ammonium + Oxaloacetate  (cytosol)
   Genes: Akkermansia_muciniphila_YL44__.RAST.CDS.216
   MetaNetX MNXR81763

2. L-aspartate oxidase, EC 1.4.3.16
   L-aspartate + Fumarate => H+ + Iminoaspartate + Succinate  (cytosol)

3. quinolinate synthase, EC 4.1.99.-
   Dihydroxyacetone phosphate + Iminoaspartate => 2 H2O + phosphate + quinolinate(2-)  (cytosol)
   Genes: Akkermansia_muciniphila_YL44__.RAST.CDS.1511
   MetaNetX MNXR84092

4. Nicotinate-Nucleotide Diphosphorylase (Carboxylating), EC 2.4.2.19
   2 H+ + 5-Phospho-alpha-D-ribose 1-diphosphate + quinolinate(2-) => CO2 + Nicotinate D-ribonucleotide + Diphosphate  (cytosol)
   Genes: Akkermansia_muciniphila_YL44__.RAST.CDS.468
   Rhea 12736; KEGG R03348; MetaNetX MNXR101980

5. Nicotinate-Nucleotide Adenylyltransferase, EC 2.7.7.1, 2.7.7.18
   ATP + H+ + Nicotinate D-ribonucleotide => Deamino-NAD+ + Diphosphate  (cytosol)
   Genes: Akkermansia_muciniphila_YL44__.RAST.CDS.2043
   Rhea 22863; KEGG R03005; MetaNetX MNXR101978

6. NAD synthase (nh3), EC 6.3.1.5, 6.3.5.1
   ATP + Deamino-NAD+ + Ammonium => AMP + H+ + NAD+ + Diphosphate  (cytosol)
   Genes: Akkermansia_muciniphila_YL44__.RAST.CDS.2314 or Akkermansia_muciniphila_YL44__.RAST.CDS.1778
   Rhea 21191; KEGG R00189; MetaNetX MNXR101897

7. NAD Synthase (Glutamine-Hydrolysing), EC 6.3.5.1
   ATP + Deamino-NAD+ + L-glutamine + H2O => AMP + L-glutamate + H+ + NAD+ + Diphosphate  (cytosol)
   Genes: Akkermansia_muciniphila_YL44__.RAST.CDS.2314 or Akkermansia_muciniphila_YL44__.RAST.CDS.1778
   Rhea 24387; KEGG R00257; MetaNetX MNXR97678

8. Nicotinate-nucleotide dimethylbenzimidazole phosphoribosyltransferase, EC 2.4.2.21
   5,6-Dimethylbenzimidazole + Nicotinate D-ribonucleotide => N1-(5-Phospho-alpha-D-ribosyl)-5,6-dimethylbenzimidazole + H+ + Nicotinate  (cytosol)
   Genes: Akkermansia_muciniphila_YL44__.RAST.CDS.896
   MetaNetX MNXR3837

9. NAPRTase, EC 2.4.2.11
   H+ + Nicotinate + 5-Phospho-alpha-D-ribose 1-diphosphate => Nicotinate D-ribonucleotide + Diphosphate  (cytosol)
   MetaNetX MNXR101910

10. Nicotinate D-Ribonucleotide Phosphohydrolase, EC 3.1.3.-, 3.1.3.5
   H2O + Nicotinate D-ribonucleotide => Nicotinate D-ribonucleoside + phosphate  (cytosol)
   Genes: Akkermansia_muciniphila_YL44__.RAST.CDS.38
   Rhea 30938; KEGG R03346; MetaNetX MNXR102027

11. L-aspartate oxidase, EC 1.4.3.16
   L-aspartate + O2 => Hydrogen peroxide + H+ + Iminoaspartate  (cytosol)
   Genes: Akkermansia_muciniphila_YL44__.RAST.CDS.216
   MetaNetX MNXR81767

12. NAD Kinase, EC 2.7.1.23
   ATP + NAD+ => ADP + H+ + NADP+  (cytosol)
   Genes: Akkermansia_muciniphila_YL44__.RAST.CDS.40
   Rhea 18632; KEGG R00104; MetaNetX MNXR101882

13. NAD kinase (dTTP), EC 2.7.1.23
   dTTP + NAD+ => dTDP + H+ + NADP+  (cytosol)
   Genes: Akkermansia_muciniphila_YL44__.RAST.CDS.40
   MetaNetX MNXR94325

Genes: Akkermansia_muciniphila_YL44__.RAST.CDS.216, Akkermansia_muciniphila_YL44__.RAST.CDS.40, Akkermansia_muciniphila_YL44__.RAST.CDS.2314, Akkermansia_muciniphila_YL44__.RAST.CDS.1778, Akkermansia_muciniphila_YL44__.RAST.CDS.2043, Akkermansia_muciniphila_YL44__.RAST.CDS.896, Akkermansia_muciniphila_YL44__.RAST.CDS.468, Akkermansia_muciniphila_YL44__.RAST.CDS.38, Akkermansia_muciniphila_YL44__.RAST.CDS.1511

Subsystem: NAD metabolism